A KEGG organism pathway
Organism: Paracoccidioides brasiliensis (Eukaryotes > Fungi > Ascomycetes > Eurotiomycetes)
Genes are placed on KEGG's reference pathway by orthology. The organism may not use every step.

## Reaction sequence 1 (genes listed for only part of it)
1. 1-Phosphatidyl-D-myo-inositol => 1-Phosphatidyl-1D-myo-inositol 4-phosphate. ATP + 1-Phosphatidyl-D-myo-inositol <=> ADP + 1-Phosphatidyl-1D-myo-inositol 4-phosphate (R03361, EC 2.7.1.67). Catalysed by phosphatidylinositol 4-kinase A: PADG_04005; phosphatidylinositol 4-kinase type 2: PADG_06935.
2. 1-Phosphatidyl-1D-myo-inositol 4-phosphate => 1-Phosphatidyl-D-myo-inositol 4,5-bisphosphate. ATP + 1-Phosphatidyl-1D-myo-inositol 4-phosphate <=> ADP + 1-Phosphatidyl-D-myo-inositol 4,5-bisphosphate (R03469, EC 2.7.1.68). Catalysed by 1-phosphatidylinositol-4-phosphate 5-kinase: PADG_05999.
3. 1-Phosphatidyl-D-myo-inositol 4,5-bisphosphate => D-myo-Inositol 1,4,5-trisphosphate. 1-Phosphatidyl-D-myo-inositol 4,5-bisphosphate + H2O <=> D-myo-Inositol 1,4,5-trisphosphate + 1,2-Diacyl-sn-glycerol (R03435, EC 3.1.4.11). Catalysed by phosphatidylinositol phospholipase C, delta: PADG_02814.
4. D-myo-Inositol 1,4,5-trisphosphate => 1D-myo-Inositol 1,3,4,5-tetrakisphosphate. Reaction R03433. No gene is listed for this step.

## Further reactions
1D-myo-Inositol 3-phosphate => myo-Inositol. 1D-myo-Inositol 3-phosphate + H2O <=> myo-Inositol + Orthophosphate (R01187, EC 3.1.3.25). Catalysed by myo-inositol-1(or 4)-monophosphatase: PADG_00262.
1D-myo-Inositol 1,3,4,6-tetrakisphosphate => 1D-myo-Inositol 1,3,4,5,6-pentakisphosphate. ATP + 1D-myo-Inositol 1,3,4,6-tetrakisphosphate <=> ADP + 1D-myo-Inositol 1,3,4,5,6-pentakisphosphate (R03478, EC 2.7.1.140). Catalysed by inositol-polyphosphate multikinase: PADG_11937.
1D-myo-Inositol 1,3,4,5,6-pentakisphosphate => Phytic acid. Phytic acid + ADP <=> 1D-myo-Inositol 1,3,4,5,6-pentakisphosphate + ATP (R05202, EC 2.7.1.158). Catalysed by inositol-pentakisphosphate 2-kinase: PADG_02046.
1-Phosphatidyl-D-myo-inositol => Inositol 1-phosphate. 1-Phosphatidyl-D-myo-inositol + H2O <=> Inositol 1-phosphate + 1,2-Diacyl-sn-glycerol (R03332, EC 3.1.4.11, 3.1.4.3, 4.6.1.13). Catalysed by phospholipase C: PADG_05993; 1-phosphatidylinositol phosphodiesterase: PADG_01787; phosphatidylinositol phospholipase C, delta: PADG_02814.
Inositol 1-phosphate => myo-Inositol. Inositol 1-phosphate + H2O <=> myo-Inositol + Orthophosphate (R01185, EC 3.1.3.25). Catalysed by myo-inositol-1(or 4)-monophosphatase: PADG_00262.
3-Oxopropanoate => Acetyl-CoA. 3-Oxopropanoate + CoA + NAD+ <=> Acetyl-CoA + CO2 + NADH + H+ (R00705, EC 1.2.1.18, 1.2.1.27). Catalysed by malonate-semialdehyde dehydrogenase (acetylating) / methylmalonate-semialdehyde dehydrogenase: PADG_01564.
3-Oxopropanoate => Acetyl-CoA. 3-Oxopropanoate + CoA + NADP+ <=> Acetyl-CoA + CO2 + NADPH + H+ (R00706, EC 1.2.1.18). Catalysed by malonate-semialdehyde dehydrogenase (acetylating) / methylmalonate-semialdehyde dehydrogenase: PADG_01564.
Glycerone phosphate => D-Glyceraldehyde 3-phosphate. D-Glyceraldehyde 3-phosphate <=> Glycerone phosphate (R01015, EC 5.3.1.1). Catalysed by triosephosphate isomerase (TIM): PADG_01361, PADG_06906.
myo-Inositol => D-Glucuronate. myo-Inositol + Oxygen <=> D-Glucuronate + H2O (R01184, EC 1.13.99.1). Catalysed by inositol oxygenase: PADG_02612, PADG_00361.
myo-Inositol => 1-Phosphatidyl-D-myo-inositol. CDP-diacylglycerol + myo-Inositol <=> CMP + 1-Phosphatidyl-D-myo-inositol (R01802, EC 2.7.8.11). Catalysed by CDP-diacylglycerol--inositol 3-phosphatidyltransferase: PADG_06669.
1-Phosphatidyl-D-myo-inositol => 1-Phosphatidyl-1D-myo-inositol 3-phosphate. ATP + 1-Phosphatidyl-D-myo-inositol <=> ADP + 1-Phosphatidyl-1D-myo-inositol 3-phosphate (R03362, EC 2.7.1.137). Catalysed by phosphatidylinositol 3-kinase: PADG_07335.
1-Phosphatidyl-D-myo-inositol 4,5-bisphosphate => 1-Phosphatidyl-1D-myo-inositol 4-phosphate. 1-Phosphatidyl-D-myo-inositol 4,5-bisphosphate + H2O <=> 1-Phosphatidyl-1D-myo-inositol 4-phosphate + Orthophosphate (R04404, EC 3.1.3.36). Catalysed by inositol polyphosphate 5-phosphatase INPP5B/F: PADG_02711; synaptojanin: PADG_03994.
1-Phosphatidyl-1D-myo-inositol 3-phosphate => 1-Phosphatidyl-1D-myo-inositol 3,5-bisphosphate. ATP + 1-Phosphatidyl-1D-myo-inositol 3-phosphate <=> ADP + 1-Phosphatidyl-1D-myo-inositol 3,5-bisphosphate (R05802, EC 2.7.1.150). Catalysed by 1-phosphatidylinositol-3-phosphate 5-kinase: PADG_01277.
1-Phosphatidyl-1D-myo-inositol 3,5-bisphosphate => 1-Phosphatidyl-1D-myo-inositol 5-phosphate. 1-Phosphatidyl-1D-myo-inositol 3,5-bisphosphate + H2O <=> 1-Phosphatidyl-1D-myo-inositol 5-phosphate + Orthophosphate (R10928, EC 3.1.3.95). Catalysed by myotubularin-related protein 6/7/8: PADG_01408.
Phosphatidylinositol-3,4,5-trisphosphate => 1-Phosphatidyl-1D-myo-inositol 3,4-bisphosphate. Phosphatidylinositol-3,4,5-trisphosphate + H2O <=> 1-Phosphatidyl-1D-myo-inositol 3,4-bisphosphate + Orthophosphate (R09827, EC 3.1.3.36). Catalysed by inositol polyphosphate 5-phosphatase INPP5B/F: PADG_02711; synaptojanin: PADG_03994.
1-Phosphatidyl-1D-myo-inositol 3,5-bisphosphate => 1-Phosphatidyl-1D-myo-inositol 3-phosphate. 1-Phosphatidyl-1D-myo-inositol 3,5-bisphosphate + H2O <=> 1-Phosphatidyl-1D-myo-inositol 3-phosphate + Orthophosphate (R12124, EC 3.1.3.-). Catalysed by phosphatidylinositol 3,5-bisphosphate 5-phosphatase: PADG_01050.
1-Phosphatidyl-1D-myo-inositol 4-phosphate => 1-Phosphatidyl-D-myo-inositol. 1-Phosphatidyl-1D-myo-inositol 4-phosphate + H2O <=> 1-Phosphatidyl-D-myo-inositol + Orthophosphate (R11680, EC 3.1.3.-). Catalysed by phosphatidylinositol 4-phosphatase: PADG_03041.
myo-Inositol 4-phosphate => myo-Inositol. myo-Inositol 4-phosphate + H2O <=> myo-Inositol + Orthophosphate (R01186, EC 3.1.3.25). Catalysed by myo-inositol-1(or 4)-monophosphatase: PADG_00262.
D-myo-Inositol 1,4,5-trisphosphate => 1D-myo-Inositol 1,4,5,6-tetrakisphosphate. ATP + D-myo-Inositol 1,4,5-trisphosphate <=> ADP + 1D-myo-Inositol 1,4,5,6-tetrakisphosphate (R05800, EC 2.7.1.151). Catalysed by inositol-polyphosphate multikinase: PADG_11937.
1D-myo-Inositol 1,4,5,6-tetrakisphosphate => 1D-myo-Inositol 1,3,4,5,6-pentakisphosphate. ATP + 1D-myo-Inositol 1,4,5,6-tetrakisphosphate <=> ADP + 1D-myo-Inositol 1,3,4,5,6-pentakisphosphate (R05801, EC 2.7.1.151). Catalysed by inositol-polyphosphate multikinase: PADG_11937.
Phytic acid => D-myo-Inositol 1,2,4,5,6-pentakisphosphate. Phytic acid + H2O <=> D-myo-Inositol 1,2,4,5,6-pentakisphosphate + Orthophosphate (R03371, EC 3.1.3.8). Catalysed by 3-phytase: PADG_08223.
D-Glucose 6-phosphate <=> 1D-myo-Inositol 3-phosphate (R07324, EC 5.5.1.4). Catalysed by myo-inositol-1-phosphate synthase: PADG_03278.

The pathway described above: Inositol phosphate metabolism - Paracoccidioides brasiliensis
KEGG pathway pbn00562
Class: Metabolism > Carbohydrate metabolism
